Enterobacter sp. fkY84-4
========================

Carbohydrate-active enzymes of this genome, by CAZy family (locus or protein name [GenBank protein]).
Taxonomy ID: 3308999
Lineage: cellular organisms; Bacteria; Pseudomonadati; Pseudomonadota; Gammaproteobacteria; Enterobacterales; Enterobacteriaceae; Enterobacter; unclassified Enterobacter
Glycoside Hydrolases (GH) in 65 proteins; GlycosylTransferases (GT) in 40 proteins; Carbohydrate Esterases (CE) in 6 proteins; Carbohydrate-Binding Modules (CBM) in 11 proteins

GH1 (6): ACEPLS_16405 [YBB69474.1]; ACEPLS_15070 [YBB69229.1]; ACEPLS_18550 (BglA) [YBB69871.1]; ACEPLS_06630 [YBB71818.1]; ACEPLS_00200 [YBB70628.1]; ACEPLS_17720 [YBB69717.1]
GH2 (2): ACEPLS_11315 [YBB68531.1]; ACEPLS_04920 [YBB71503.1]
GH3 (3): ACEPLS_09140 [YBB72289.1]; ACEPLS_15030 (BglX) [YBB69221.1]; ACEPLS_08460 (NagZ) [YBB72726.1]
GH4 (3): ACEPLS_08950 [YBB72256.1]; ACEPLS_16675 [YBB69526.1]; ACEPLS_00075 [YBB70604.1]
GH5 (1): ACEPLS_02675 [YBB71083.1]
GH8 (2): ACEPLS_21320 (BcsZ) [YBB72837.1]; ACEPLS_21360 [YBB72839.1]
GH13 (6): ACEPLS_11220 (TreY) [YBB72677.1]; ACEPLS_10745 [YBB72592.1]; ACEPLS_12460 [YBB68746.1]; ACEPLS_00740 [YBB70730.1]; ACEPLS_02335 (TreC) [YBB71021.1]; ACEPLS_14185 (AmyA) [YBB72778.1]
GH18 (1): ACEPLS_08790 [YBB72226.1]
GH18+CBM5+CBM5 (1): ACEPLS_07010 [YBB71894.1]
GH20 (1): ACEPLS_02355 [YBB71024.1]
GH23 (5): ACEPLS_16810 (MltF) [YBB69553.1]; ACEPLS_03165 (SltY) [YBB71173.1]; ACEPLS_18785 (MltC) [YBB69915.1]; ACEPLS_13385 (EmtA) [YBB68918.1]; ACEPLS_07015 (IagB) [YBB71895.1]
GH23+CBM50+CBM50 (1): ACEPLS_04170 (MltD) [YBB71357.1]
GH24 (3): ACEPLS_21255 (fragment) [YBB70370.1]; ACEPLS_12200 [YBB68697.1]; ACEPLS_08155 [YBB72109.1]
GH31 (3): ACEPLS_00340 (YicI) [YBB70652.1]; ACEPLS_22185 [YBB70530.1]; ACEPLS_06655 [YBB71823.1]
GH32 (2): ACEPLS_14920 [YBB69201.1]; ACEPLS_11380 [YBB68543.1]
GH36 (1): ACEPLS_22060 [YBB70505.1]
GH37 (2): ACEPLS_13365 [YBB68914.1]; ACEPLS_21240 [YBB70367.1]
GH38 (1): ACEPLS_06160 (MngB) [YBB71734.1]
GH43 (1): ACEPLS_03665 [YBB71266.1]
GH43+CBM91 (1): ACEPLS_02430 [YBB71037.1]
GH65 (1): ACEPLS_12425 [YBB68739.1]
GH73 (2): ACEPLS_08330 (FlgJ) [YBB72144.1]; ACEPLS_00745 [YBB70731.1]
GH77 (1): ACEPLS_20915 (MalQ) [YBB70308.1]
GH88 (1): ACEPLS_07610 [YBB72007.1]
GH102 (1): ACEPLS_18230 (MltA) [YBB69814.1]
GH103 (1): ACEPLS_17640 (MltB) [YBB69701.1]
GH154 (1): ACEPLS_07600 [YBB72005.1]
GH186 (2): ACEPLS_07980 (MdoG) [YBB72074.1]; ACEPLS_10810 [YBB72604.1]
GHnc (3): ACEPLS_23160 [YBB72967.1]; ACEPLS_22840 [YBB72911.1]; ACEPLS_00105 [YBB70610.1]
GT2 (12): ACEPLS_14740 (WcaE) [YBB69166.1]; ACEPLS_21135 (ArnC) [YBB72832.1]; ACEPLS_07985 (MdoH) [YBB72075.1]; ACEPLS_18875 (PgaC) [YBB69930.1]; ACEPLS_19575 (WcaA) [YBB72820.1]; ACEPLS_11285 [YBB68525.1]; ACEPLS_21060 [YBB70335.1]; ACEPLS_14760 (WcaA) [YBB69169.1]; ACEPLS_00525 [YBB70688.1]; ACEPLS_21330 (BcsA) [YBB70383.1]; ACEPLS_00475 [YBB70678.1]; ACEPLS_00455 [YBB70674.1]
GT4 (5): ACEPLS_14715 (WcaI) [YBB69161.1]; ACEPLS_00490 [YBB70681.1]; ACEPLS_14685 (WcaL) [YBB69155.1]; ACEPLS_14630 [YBB69145.1]; ACEPLS_00485 [YBB70680.1]
GT5 (1): ACEPLS_20955 (GlgA) [YBB72830.1]
GT9 (3): ACEPLS_00495 (RfaQ) [YBB70682.1]; ACEPLS_00505 (RfaF) [YBB70684.1]; ACEPLS_00500 (RfaC) [YBB70683.1]
GT19 (1): ACEPLS_04020 (LpxB) [YBB71334.1]
GT20 (1): ACEPLS_13925 (OtsA) [YBB69021.1]
GT26 (1): ACEPLS_21650 (WecG) [YBB70433.1]
GT28 (1): ACEPLS_03565 (MurG) [YBB71246.1]
GT30 (1): ACEPLS_00460 (WaaA) [YBB70675.1]
GT35 (2): ACEPLS_20950 (GlgP) [YBB70315.1]; ACEPLS_20920 (MalP) [YBB70309.1]
GT41 (1): ACEPLS_14155 [YBB69061.1]
GT51 (5): ACEPLS_03865 (MrcB) [YBB71303.1]; ACEPLS_06125 (SdhB) [YBB71727.1]; ACEPLS_16660 (PbpC) [YBB69523.1]; ACEPLS_20825 (MrcA) [YBB70290.1]; ACEPLS_19955 (MtgA) [YBB70131.1]
GT56 (1): ACEPLS_21660 [YBB70435.1]
GT83 (1): ACEPLS_21120 (ArnT) [YBB70347.1]
GT119 (2): ACEPLS_05815 (MrdB) [YBB71677.1]; ACEPLS_03560 (FtsW) [YBB71245.1]
GT120 (1): ACEPLS_21655 (WzyE) [YBB70434.1]
GTnc (1): ACEPLS_14750 (WcaC) [YBB69167.1]
CE4 (1): ACEPLS_07665 (PuuE) [YBB72724.1]
CE4+GH153 (1): ACEPLS_18870 (PgaB) [YBB69929.1]
CE8 (1): ACEPLS_06340 [YBB71761.1]
CE9 (1): ACEPLS_05965 (NagA) [YBB71697.1]
CE11 (1): ACEPLS_03595 (LpxC) [YBB71252.1]
CEnc (1): ACEPLS_08955 (ChbG) [YBB72257.1]
CBM34+GH13 (1): ACEPLS_04610 (MalZ) [YBB71443.1]
CBM48+GH13 (4): ACEPLS_11225 (TreZ) [YBB72678.1]; ACEPLS_20970 (GlgB) [YBB70318.1]; ACEPLS_20965 (GlgX) [YBB70317.1]; ACEPLS_11215 (GlgX) [YBB72676.1]
CBM50 (3): ACEPLS_17990 (NlpD) [YBB69767.1]; ACEPLS_13725 (MepM) [YBB68983.1]; ACEPLS_18485 (ActS) [YBB69859.1]